Organism: Quercus lobata
Source: MapMan bin assignment (PLAZA 5.0)

Factor (1):
LOC115986628

MapMan bin: Vesicle trafficking > post-Golgi trafficking > vesicle tethering > RAB-GTPase guanyl-nucleotide exchange
Identifier: 22.3.4.3
Parent bin: Vesicle trafficking > post-Golgi trafficking > vesicle tethering
Child terms with annotated genes: Vesicle trafficking > post-Golgi trafficking > vesicle tethering > RAB-GTPase guanyl-nucleotide exchange > RAB-H1 GTPase nucleotide exchange factor (LOT) (1)
